Organism: Cucumis sativus
Source: MapMan bin assignment (MapMan store resource 536)

Subgroup 1 (1):
csav3_1g045180

Subgroup 2 (5):
csav3_3g004460 csav3_1g004510 csav3_6g000140 csav3_2g014220 csav3_3g015910

Subgroup 3 (3):
csav3_7g033280, csav3_1g024160, csav3_6g022300

Subgroup 4 (15):
csav3_1g011320, csav3_1g038470, csav3_1g039610, csav3_2g005260, csav3_3g000080, csav3_3g022850, csav3_3g039730, csav3_4g001020, csav3_4g007670, csav3_4g022100, csav3_4g022110, csav3_5g002790, csav3_6g045040, csav3_7g021510, csav3_ung147160

Subgroup 5 (3):
csav3_3g009580 csav3_6g036700 csav3_5g003600

Subgroup 7 (2):
csav3_3g047980, csav3_4g034600

Subgroup 8 (3):
csav3_1g033760 csav3_3g037420 csav3_4g024680

Subgroup 9 (1):
csav3_2g029620

Subgroup 10 (11):
csav3_1g006890, csav3_2g015170, csav3_2g025940, csav3_2g029280, csav3_3g040260, csav3_4g005820, csav3_4g030980, csav3_5g027690, csav3_6g034290, csav3_7g000280, csav3_7g000390

Subgroup 11 (2):
csav3_1g003530, csav3_6g044610

Subgroup 13 (3):
csav3_5g004730 csav3_2g012640 csav3_3g034910

MapMan bin: Cytoskeleton organisation > microtubular network > Kinesin microtubule-based motor protein activities
Identifier: 20.1.3
Parent bin: Cytoskeleton organisation > microtubular network
Child terms with annotated genes: Cytoskeleton organisation > microtubular network > Kinesin microtubule-based motor protein activities > motor protein (Kinesin-1) (1); Cytoskeleton organisation > microtubular network > Kinesin microtubule-based motor protein activities > motor protein (Kinesin-12) (5); Cytoskeleton organisation > microtubular network > Kinesin microtubule-based motor protein activities > motor protein (Kinesin-13) (3); Cytoskeleton organisation > microtubular network > Kinesin microtubule-based motor protein activities > motor protein (Kinesin-14) (15); Cytoskeleton organisation > microtubular network > Kinesin microtubule-based motor protein activities > motor protein (Kinesin-U) (3); Cytoskeleton organisation > microtubular network > Kinesin microtubule-based motor protein activities > motor protein (Kinesin-4) (2); Cytoskeleton organisation > microtubular network > Kinesin microtubule-based motor protein activities > motor protein (Kinesin-5) (3); Cytoskeleton organisation > microtubular network > Kinesin microtubule-based motor protein activities > motor protein (Kinesin-6) (1); Cytoskeleton organisation > microtubular network > Kinesin microtubule-based motor protein activities > motor protein (Kinesin-7) (11); Cytoskeleton organisation > microtubular network > Kinesin microtubule-based motor protein activities > motor protein (Kinesin-8) (2); Cytoskeleton organisation > microtubular network > Kinesin microtubule-based motor protein activities > motor protein (Kinesin-10) (3)
